Organism: Beta vulgaris subsp. vulgaris
Source: MapMan bin assignment (MapMan store resource 534)

Polypeptide (2):
bv5_102320_zszn, bv6_134380_dtta

CEP-receptor kinase (3):
bv1_001710_iqfr, bv_012160_sjdc, bv_012120_jtqr

Polypeptide (1):
bv_002430_mwoo

MapMan bin: Nutrient uptake > nitrogen assimilation > systemic nitrogen signalling
Identifier: 25.1.1
Parent bin: Nutrient uptake > nitrogen assimilation
Child terms with annotated genes: Nutrient uptake > nitrogen assimilation > systemic nitrogen signalling > signalling polypeptide (CEP) (2); Nutrient uptake > nitrogen assimilation > systemic nitrogen signalling > CEP-receptor kinase (CEPR) (3); Nutrient uptake > nitrogen assimilation > systemic nitrogen signalling > signalling polypeptide (CEPD) (1)
